Pathway: Thiamine metabolism - Nonlabens sp. MB-3u-79
KEGG pathway nob00730
Organism: Nonlabens sp. MB-3u-79 (Prokaryotes > Bacteria > Bacteroidota > Nonlabens)
Projected from a reference pathway through KEGG orthologs, so not all of it need apply to this organism.
Class: Metabolism > Metabolism of cofactors and vitamins

Reactions:
* 4-Amino-5-hydroxymethyl-2-methylpyrimidine diphosphate + 2-(2-Carboxy-4-methylthiazol-5-yl)ethyl phosphate => Thiamin monophosphate. 4-Amino-5-hydroxymethyl-2-methylpyrimidine diphosphate + 2-(2-Carboxy-4-methylthiazol-5-yl)ethyl phosphate <=> Thiamin monophosphate + Diphosphate + CO2 (R10712, EC 2.5.1.3). Catalysed by thiamine-phosphate pyrophosphorylase: CW736_10775.
* Thiamin monophosphate => Thiamin diphosphate. ATP + Thiamin monophosphate <=> ADP + Thiamin diphosphate (R00617, EC 2.7.4.16). Catalysed by thiamine-monophosphate kinase: thiL (CW736_04760).
* Glycine => Iminoglycine. Glycine + Oxygen <=> Iminoglycine + Hydrogen peroxide (R07463, EC 1.4.3.19). Catalysed by glycine oxidase: CW736_06760.
* Thiamin monophosphate => Thiamine. Thiamin monophosphate + H2O <=> Thiamine + Orthophosphate (R02135, EC 3.1.3.100). Catalysed by ribosome biogenesis GTPase / thiamine phosphate phosphatase: rsgA (CW736_02535).
* 4-Amino-5-hydroxymethyl-2-methylpyrimidine diphosphate + 4-Methyl-5-(2-phosphooxyethyl)thiazole => Thiamin monophosphate. 4-Amino-5-hydroxymethyl-2-methylpyrimidine diphosphate + 4-Methyl-5-(2-phosphooxyethyl)thiazole <=> Diphosphate + Thiamin monophosphate (R03223, EC 2.5.1.3). Catalysed by thiamine-phosphate pyrophosphorylase: CW736_10775.
* Thiamin diphosphate => Thiamin monophosphate. Thiamin diphosphate + H2O <=> Thiamin monophosphate + Orthophosphate (R00615, EC 3.6.1.-). Catalysed by ribosome biogenesis GTPase / thiamine phosphate phosphatase: rsgA.
* Thiamin diphosphate => Thiamin triphosphate. Thiamin diphosphate + ADP <=> Thiamin triphosphate + AMP (R11319, EC 2.7.4.3). Catalysed by adenylate kinase: CW736_01995.
* D-Glyceraldehyde 3-phosphate + Pyruvate => 1-Deoxy-D-xylulose 5-phosphate. Pyruvate + D-Glyceraldehyde 3-phosphate <=> 1-Deoxy-D-xylulose 5-phosphate + CO2 (R05636, EC 2.2.1.7). Catalysed by 1-deoxy-D-xylulose-5-phosphate synthase: CW736_05680.
* [Enzyme]-cysteine + L-Cysteine => [Enzyme]-S-sulfanylcysteine. [Enzyme]-cysteine + L-Cysteine <=> [Enzyme]-S-sulfanylcysteine + L-Alanine (R07460, EC 2.8.1.7). Catalysed by cysteine desulfurase: CW736_01115.
